A KEGG organism pathway
Organism: Lacticaseibacillus chiayiensis (Prokaryotes > Bacteria > Bacilli > Lacticaseibacillus)
The steps and any description are KEGG's general ones. This genome's genes are matched to them by orthology.

## Reaction sequence 1
1) alpha-D-Glucose => alpha-D-Glucose 6-phosphate. ATP + alpha-D-Glucose <=> ADP + alpha-D-Glucose 6-phosphate (R01786, EC 2.7.1.2). Catalysed by glucokinase: KG086_07290.
2) alpha-D-Glucose 6-phosphate <=> D-Fructose 6-phosphate (R13199, EC 5.3.1.9). Catalysed by glucose-6-phosphate isomerase: KG086_04795.
3) D-Fructose 6-phosphate => D-Fructose 1,6-bisphosphate. ATP + D-Fructose 6-phosphate <=> ADP + D-Fructose 1,6-bisphosphate (R00756, EC 2.7.1.11). Catalysed by 6-phosphofructokinase 1: pfkA (KG086_05935).
4) D-Fructose 1,6-bisphosphate <=> Glycerone phosphate + D-Glyceraldehyde 3-phosphate (R01068, EC 4.1.2.13). Catalysed by fructose-bisphosphate aldolase, class II: KG086_01505, fba (KG086_01865).
5) Glycerone phosphate <=> D-Glyceraldehyde 3-phosphate. D-Glyceraldehyde 3-phosphate <=> Glycerone phosphate (R01015, EC 5.3.1.1). Catalysed by triosephosphate isomerase (TIM): tpiA (KG086_04035), KG086_12570.
6) D-Glyceraldehyde 3-phosphate <=> 3-Phospho-D-glyceroyl phosphate. D-Glyceraldehyde 3-phosphate + Orthophosphate + NAD+ <=> 3-Phospho-D-glyceroyl phosphate + NADH + H+ (R01061, EC 1.2.1.12). Catalysed by glyceraldehyde 3-phosphate dehydrogenase (phosphorylating): gap (KG086_04025).
7) 3-Phospho-D-glyceroyl phosphate <=> 3-Phospho-D-glycerate. ATP + 3-Phospho-D-glycerate <=> ADP + 3-Phospho-D-glyceroyl phosphate (R01512, EC 2.7.2.3). Catalysed by phosphoglycerate kinase: KG086_04030.
8) 3-Phospho-D-glycerate <=> 2-Phospho-D-glycerate. 2-Phospho-D-glycerate <=> 3-Phospho-D-glycerate (R01518, EC 5.4.2.11). Catalysed by 2,3-bisphosphoglycerate-dependent phosphoglycerate mutase: KG086_09390, KG086_10355.
9) 2-Phospho-D-glycerate <=> Phosphoenolpyruvate. 2-Phospho-D-glycerate <=> Phosphoenolpyruvate + H2O (R00658, EC 4.2.1.11). Catalysed by enolase 1/2/3: eno (KG086_04040).
10) Phosphoenolpyruvate => Pyruvate. ATP + Pyruvate <=> ADP + Phosphoenolpyruvate (R00200, EC 2.7.1.40). Catalysed by pyruvate kinase: pyk (KG086_05940).

## Reaction sequence 2
1) Oxaloacetate => Phosphoenolpyruvate. ATP + Oxaloacetate <=> ADP + Phosphoenolpyruvate + CO2 (R00341, EC 4.1.1.49). Catalysed by phosphoenolpyruvate carboxykinase (ATP): KG086_08055.
2) Phosphoenolpyruvate <=> 2-Phospho-D-glycerate. Reaction R00658 (eno), as in step 9 of reaction sequence 1.
3) 2-Phospho-D-glycerate <=> 3-Phospho-D-glycerate. Reaction R01518 (KG086_09390, KG086_10355), as in step 8 of reaction sequence 1.
4) 3-Phospho-D-glycerate <=> 3-Phospho-D-glyceroyl phosphate. Reaction R01512 (KG086_04030), as in step 7 of reaction sequence 1.
5) 3-Phospho-D-glyceroyl phosphate <=> D-Glyceraldehyde 3-phosphate. Reaction R01061 (gap), as in step 6 of reaction sequence 1.
6) D-Glyceraldehyde 3-phosphate <=> Glycerone phosphate. Reaction R01015 (tpiA, KG086_12570), as in step 5 of reaction sequence 1.
7) Glycerone phosphate + D-Glyceraldehyde 3-phosphate <=> D-Fructose 1,6-bisphosphate. Reaction R01068 (KG086_01505, fba), as in step 4 of reaction sequence 1.
8) D-Fructose 1,6-bisphosphate => D-Fructose 6-phosphate. D-Fructose 1,6-bisphosphate + H2O <=> D-Fructose 6-phosphate + Orthophosphate (R00762, EC 3.1.3.11). Catalysed by fructose-1,6-bisphosphatase III: KG086_08850.

## Reaction sequence 3
1) Pyruvate + Thiamin diphosphate => 2-(alpha-Hydroxyethyl)thiamine diphosphate. Pyruvate + Thiamin diphosphate <=> 2-(alpha-Hydroxyethyl)thiamine diphosphate + CO2 (R00014, EC 1.2.4.1). Catalysed by pyruvate dehydrogenase E1 component subunit alpha: pdhA (KG086_05675); pyruvate dehydrogenase E1 component subunit beta: KG086_05680.
2) 2-(alpha-Hydroxyethyl)thiamine diphosphate + Enzyme N6-(lipoyl)lysine <=> [Dihydrolipoyllysine-residue acetyltransferase] S-acetyldihydrolipoyllysine + Thiamin diphosphate (R03270, EC 1.2.4.1). Catalysed by pyruvate dehydrogenase E1 component subunit alpha: pdhA; pyruvate dehydrogenase E1 component subunit beta: KG086_05680.
3) [Dihydrolipoyllysine-residue acetyltransferase] S-acetyldihydrolipoyllysine <=> Acetyl-CoA + Enzyme N6-(dihydrolipoyl)lysine. Acetyl-CoA + Enzyme N6-(dihydrolipoyl)lysine <=> CoA + [Dihydrolipoyllysine-residue acetyltransferase] S-acetyldihydrolipoyllysine (R02569, EC 2.3.1.12). Catalysed by pyruvate dehydrogenase E2 component (dihydrolipoyllysine-residue acetyltransferase): KG086_05685.
Alternative to steps 1-3: Pyruvate => Acetyl-CoA. Pyruvate + CoA + NAD+ <=> Acetyl-CoA + CO2 + NADH + H+ (R00209, EC 1.2.1.104). Catalysed by pyruvate dehydrogenase E1 component subunit alpha: pdhA; pyruvate dehydrogenase E1 component subunit beta: KG086_05680; dihydrolipoyl dehydrogenase: lpdA (KG086_05690); pyruvate dehydrogenase E2 component (dihydrolipoyllysine-residue acetyltransferase): KG086_05685.
4) Enzyme N6-(dihydrolipoyl)lysine <=> Enzyme N6-(lipoyl)lysine. Enzyme N6-(dihydrolipoyl)lysine + NAD+ <=> Enzyme N6-(lipoyl)lysine + NADH + H+ (R07618, EC 1.8.1.4). Catalysed by dihydrolipoyl dehydrogenase: lpdA.

## Further reactions
alpha-D-Glucose <=> beta-D-Glucose (R01602, EC 5.1.3.3). Catalysed by aldose 1-epimerase: KG086_02630.
beta-D-Glucose => beta-D-Glucose 6-phosphate. ATP + beta-D-Glucose <=> ADP + beta-D-Glucose 6-phosphate (R01600, EC 2.7.1.2). Catalysed by glucokinase: KG086_07290.
alpha-D-Glucose 6-phosphate <=> beta-D-Glucose 6-phosphate (R02739, EC 5.3.1.9). Catalysed by glucose-6-phosphate isomerase: KG086_04795.
alpha-D-Glucose 6-phosphate <=> beta-D-Fructose 6-phosphate (R02740, EC 5.3.1.9). Catalysed by glucose-6-phosphate isomerase: KG086_04795.
Pyruvate <=> Phosphoenolpyruvate. ATP + Pyruvate + Orthophosphate <=> AMP + Phosphoenolpyruvate + Diphosphate (R00206, EC 2.7.9.1). Catalysed by pyruvate, orthophosphate dikinase: ppdK (KG086_10345).
(S)-Lactate <=> Pyruvate. (S)-Lactate + NAD+ <=> Pyruvate + NADH + H+ (R00703, EC 1.1.1.27). Catalysed by L-lactate dehydrogenase: KG086_02370, KG086_11490, KG086_11760.
Ethanol <=> Acetaldehyde. Ethanol + NAD+ <=> Acetaldehyde + NADH + H+ (R00754, EC 1.1.1.1). Catalysed by acetaldehyde dehydrogenase / alcohol dehydrogenase: adhE (KG086_03105).
D-Glucose 1-phosphate <=> alpha-D-Glucose 6-phosphate (R00959, EC 5.4.2.2). Catalysed by phosphoglucomutase: KG086_03965.
D-Glucose => alpha-D-Glucose 6-phosphate. Protein N(pi)-phospho-L-histidine + D-Glucose <=> Protein histidine + alpha-D-Glucose 6-phosphate (R02738, EC 2.7.1.199). Catalysed by glucose PTS system EIICB or EIICBA component: KG086_09170.
Salicin 6-phosphate => beta-D-Glucose 6-phosphate. Salicin 6-phosphate + H2O <=> Salicyl alcohol + beta-D-Glucose 6-phosphate (R05134, EC 3.2.1.86). Catalysed by 6-phospho-beta-glucosidase: KG086_01480, KG086_01575, KG086_02540, KG086_04695, KG086_12140, KG086_12495, KG086_12535, KG086_12685.
Arbutin 6-phosphate => beta-D-Glucose 6-phosphate. Arbutin 6-phosphate + H2O <=> Hydroquinone + beta-D-Glucose 6-phosphate (R05133, EC 3.2.1.86). Catalysed by 6-phospho-beta-glucosidase: KG086_01480, KG086_01575, KG086_02540, KG086_04695, KG086_12140, KG086_12495, KG086_12535, KG086_12685.

Name of this pathway: Glycolysis / Gluconeogenesis - Lacticaseibacillus chiayiensis
KEGG pathway lchi00010
Class: Metabolism > Carbohydrate metabolism

## Modules complete in this genome
Glycolysis, core module involving three-carbon compounds (M00002)
Gluconeogenesis, oxaloacetate => fructose-6P (M00003)
Glycolysis (Embden-Meyerhof pathway), glucose => pyruvate (M00001)
Pyruvate oxidation, pyruvate => acetyl-CoA (M00307)
